# RNA processing > organelle machinery > RNA modification > C-to-U RNA editing > PPR-type RNA editing factor activities > RNA editing factor (DYW2)

Organism: Brassica napus
Source: MapMan bin assignment (PLAZA 5.0)

Genes assigned to this bin (3):
- A03p45550
- C03p56550
- C07p08150

Identifier: 16.11.3.3.4.18
Parent bin: RNA processing > organelle machinery > RNA modification > C-to-U RNA editing > PPR-type RNA editing factor activities
